EMBL GEMs Sporolactobacillus laevolacticus DSM 442: Folate Metabolism
Organism: Sporolactobacillus laevolacticus DSM 442
7 reactions and 5 genes.
The model file names no subsystems; reactions are grouped by the subsystem or pathway that their identifiers have in BiGG, VMH, KEGG or MetaCyc, so a group may be only a fragment of its pathway.

1. Formate-tetrahydrofolate ligase (FTHFLi), EC 6.3.4.3
   ATP + Formate + 5,6,7,8-Tetrahydrofolate → 10-Formyltetrahydrofolate + ADP + Phosphate  (cytosol)
   Genes: WP_023509995.1 or WP_023511037.1

2. Methenyltetrahydrofolate cyclohydrolase (MTHFC), EC 3.5.4.9
   H2O + 5,10-Methenyltetrahydrofolate ⇌ 10-Formyltetrahydrofolate + H+  (cytosol)
   Genes: WP_023509995.1 or WP_023511037.1

3. Glycolaldehyde dehydrogenase (GCALDD), EC 1.2.1.21
   Glycolaldehyde + H2O + Nicotinamide adenine dinucleotide → Glycolate + 2 H+ + Nicotinamide adenine dinucleotide - reduced  (cytosol)

4. 2-amino-4-hydroxy-6-hydroxymethyldihydropteridine diphosphokinase (HPPK)
   ATP + 2 Amino 4 hydroxy 6 hydroxymethyl 7 8 dihydropteridine → AMP + H+ + 2 Amino 4 hydroxy 6 hydroxymethyl 7 8 dihydropteridine diphosphate  (cytosol)
   Genes: WP_023511734.1

5. Dihydropteroate synthase (FOLD3), EC 2.5.1.15
   4-Aminobenzoate + 2 Amino 4 hydroxy 6 hydroxymethyl 7 8 dihydropteridine diphosphate → Dihydropteroate + Diphosphate  (cytosol)
   Genes: WP_023511733.1

6. Methylenetetrahydrofolate dehydrogenase (NADP) (MTHFD), EC 1.5.1.5
   5,10-Methylenetetrahydrofolate + Nicotinamide adenine dinucleotide phosphate ⇌ 5,10-Methenyltetrahydrofolate + Nicotinamide adenine dinucleotide phosphate - reduced  (cytosol)
   Genes: WP_023511037.1

7. 5 10 methylenetetrahydrofolatereductase  NADPH (MTHFR3), EC 1.5.1.20
   2 H+ + 5,10-Methylenetetrahydrofolate + Nicotinamide adenine dinucleotide phosphate - reduced → 5-Methyltetrahydrofolate + Nicotinamide adenine dinucleotide phosphate  (cytosol)
   Genes: WP_023509582.1